DUMP biosynthesis in Nesterenkonia aurantiaca

Class: Pyrimidine metabolism. Proteins placed by automatic annotation (unreviewed entries).

Sub-pathway: dUMP from dCTP
Step 1 of 1: dCTP deaminase (dUMP-forming) (EC 3.5.4.30). Genes: dcd (EV640_101354, A0A4R7G811)
  dCTP + 2 H2O = dUMP + NH4(+) + diphosphate [RHEA:19205]

Sub-pathway: dUMP from dCTP (dUTP route)
Step 2 of 2: dUTP diphosphatase (EC 3.6.1.23). Genes: dut (EV640_10428, A0A4R7G476)
  dUTP + H2O = dUMP + diphosphate + H(+) [RHEA:10248]
